# Cell cycle organisation > mitosis and meiosis > meiotic recombination > meiotic crossover > class I interference-sensitive crossover pathway > accessory protein (SPO22/ZIP4)

Organism: Calamus simplicifolius
Source: MapMan bin assignment (PLAZA 5.0)

Genes assigned to this bin (3):
- CALSI_Maker00048697
- CALSI_Maker00029290
- CALSI_Maker00026145

Identifier: 13.3.5.5.1.5
Parent bin: Cell cycle organisation > mitosis and meiosis > meiotic recombination > meiotic crossover > class I interference-sensitive crossover pathway
